RNA polymerase in Leptothermofonsia sichuanensis E412

Genome GCF_019891175.1 (Cyanobacteriota); 7 of 16 orthologous groups present.

- RpoA, DNA-directed RNA polymerase, alpha subunit/40 kD subunit (COG0202): J5X98_RS17585 (WP_223046500.1, 316 aa)
- RpoB, DNA-directed RNA polymerase, beta subunit/140 kD subunit (COG0085): J5X98_RS24825 (WP_223047686.1, 1106 aa)
- RpoC, DNA-directed RNA polymerase, beta' subunit/160 kD subunit (COG0086): J5X98_RS24815 (WP_223047684.1, 1329 aa), J5X98_RS29195 (WP_223047685.1, 624 aa)
- RpoD, DNA-directed RNA polymerase, sigma subunit (sigma70/sigma32) (COG0568): J5X98_RS03815 (WP_223048833.1, 334 aa), J5X98_RS12325 (WP_223050240.1, 386 aa), J5X98_RS13670 (WP_225938449.1, 408 aa), J5X98_RS16735 (WP_223046356.1, 327 aa), J5X98_RS16810 (WP_223046369.1, 318 aa), J5X98_RS23285 (WP_223047431.1, 309 aa), J5X98_RS26870 (WP_223048040.1, 417 aa)
- RpoE, DNA-directed RNA polymerase specialized sigma subunit, sigma24 family (COG1595): J5X98_RS02500 (WP_223048610.1, 197 aa), J5X98_RS04525 (WP_223048947.1, 219 aa), J5X98_RS08975 (WP_223050638.1, 196 aa), J5X98_RS12825 (WP_223050711.1, 191 aa), J5X98_RS15855 (WP_225938123.1, 226 aa), J5X98_RS20980 (WP_223047040.1, 219 aa)
- RpoZ, DNA-directed RNA polymerase, subunit K/omega (COG1758): J5X98_RS15450 (WP_223046151.1, 75 aa)
- FliA, DNA-directed RNA polymerase specialized sigma subunit (COG1191): J5X98_RS17775 (WP_223046533.1, 258 aa), J5X98_RS21840 (WP_223050882.1, 260 aa)
Not found in this genome: RpoE (COG3343), RpoEps (COG5503), RpoF (COG1460), RpoN (COG1508), RPB5 (COG2012), RPB7 (COG1095), RPB9 (COG1594), RPB11 (COG1761), RPC10 (COG1996)
